Carbohydrate-active enzymes of one genome, by CAZy family (locus or protein name [GenBank protein]).
Glycoside Hydrolases (GH) in 37 proteins; GlycosylTransferases (GT) in 35 proteins; Polysaccharide Lyases (PL) in 1 proteins; Carbohydrate Esterases (CE) in 3 proteins; Carbohydrate-Binding Modules (CBM) in 6 proteins

GH1 (6): LacP0761_11140 [QPC27042.1]; LacP0761_09380 [QPC26717.1]; LacP0761_13815 [QPC27542.1]; LacP0761_13440 [QPC27472.1]; LacP0761_14740 [QPC27718.1]; LacP0761_05760 [QPC28763.1]
GH3 (1): LacP0761_03635 [QPC28396.1]
GH4 (1): LacP0761_13555 [QPC27494.1]
GH13 (6): LacP0761_13505 [QPC27484.1]; LacP0761_10365 [QPC26896.1]; LacP0761_10755 [QPC26969.1]; LacP0761_04960 [QPC28616.1]; LacP0761_02305 [QPC29154.1]; LacP0761_03280 (TreC) [QPC28327.1]
GH20 (1): LacP0761_01465 [QPC28004.1]
GH25 (2): LacP0761_10230 [QPC26870.1]; LacP0761_05620 [QPC28736.1]
GH25+CBM50 (2): LacP0761_06195 [QPC28845.1]; LacP0761_02225 [QPC28143.1]
GH29 (3): LacP0761_13410 [QPC27466.1]; LacP0761_13965 [QPC27572.1]; LacP0761_09570 [QPC26752.1]
GH31 (1): LacP0761_02295 [QPC28157.1]
GH32 (2): LacP0761_10765 [QPC26971.1]; LacP0761_02150 [QPC28130.1]
GH35 (1): LacP0761_01490 [QPC28008.1]
GH36 (2): LacP0761_10630 [QPC26946.1]; LacP0761_05245 [QPC28670.1]
GH38 (1): LacP0761_13455 [QPC27475.1]
GH65 (1): LacP0761_04970 [QPC28618.1]
GH73 (1): LacP0761_05815 [QPC28774.1]
GH125 (1): LacP0761_13450 [QPC27474.1]
GH170 (2): LacP0761_14350 [QPC27644.1]; LacP0761_10610 [QPC26942.1]
GHnc (1): LacP0761_02835 [QPC28252.1]
GT2 (11): LacP0761_10270 [QPC26878.1]; LacP0761_10505 [QPC26921.1]; LacP0761_13535 [QPC27490.1]; LacP0761_10215 [QPC26867.1]; LacP0761_10470 [QPC26915.1]; LacP0761_01295 [QPC27973.1]; LacP0761_10245 [QPC26873.1]; LacP0761_10480 [QPC26916.1]; LacP0761_03465 [QPC28363.1]; LacP0761_05785 [QPC28768.1]; LacP0761_05700 [QPC28751.1]
GT4 (12): LacP0761_10210 [QPC26866.1]; LacP0761_08225 [QPC26496.1]; LacP0761_08215 [QPC26494.1]; LacP0761_14555 [QPC27684.1]; LacP0761_08230 [QPC26497.1]; LacP0761_10490 [QPC26918.1]; LacP0761_10500 [QPC26920.1]; LacP0761_04530 [QPC28533.1]; LacP0761_04395 [QPC28513.1]; LacP0761_06225 [QPC28851.1]; LacP0761_04535 [QPC28534.1]; LacP0761_04390 [QPC28512.1]
GT5 (1): LacP0761_10375 (GlgA) [QPC26898.1]
GT8 (2): LacP0761_05235 [QPC28668.1]; LacP0761_05230 [QPC28667.1]
GT28 (1): LacP0761_06895 (MurG) [QPC28980.1]
GT32 (1): LacP0761_10265 [QPC26877.1]
GT35 (1): LacP0761_10370 [QPC26897.1]
GT51 (3): LacP0761_09125 [QPC26667.1]; LacP0761_07915 [QPC26439.1]; LacP0761_04145 [QPC28491.1]
GT119 (2): LacP0761_07095 [QPC29179.1]; LacP0761_06435 [QPC28890.1]
GT122 (1): LacP0761_10190 [QPC26862.1]
PL8 (1): LacP0761_13565 [QPC27496.1]
CE4 (1): LacP0761_10180 [QPC26860.1]
CE9 (2): LacP0761_01485 (NagA) [QPC28007.1]; LacP0761_09520 (NagA) [QPC26743.1]
CBM34+GH13 (1): LacP0761_04965 [QPC28617.1]
CBM48+GH13 (1): LacP0761_10390 (GlgB) [QPC26901.1]
CBM50 (2): LacP0761_09975 [QPC26822.1]; LacP0761_07375 [QPC29074.1]

Together, these records describe Lacticaseibacillus paracasei subsp. tolerans MGB0761.